superpathway of gibberellin GA12 biosynthesis

Organism: Zea mays
Source: CornCyc table of 20230103 (computationally predicted pathway/genome database)

Identifier: PWY-5053
Pathway class: Gibberellin and Gibberellin Precursor Biosynthesis
Sub-pathways: gibberellin A12 biosynthesis; ent-kaurene biosynthesis I
Linked pathways: geranylgeranyl diphosphate -> geranylgeranyl diphosphate biosynthesis
Evidence in the reference record: computational

Summary (from the reference record of this pathway):
Note: The existence of this superpathway in poplar has been computationally predicted. A preliminary review by a curator indicates that the pathway might be relevant in poplar. Most importantly, GA12, which is derived from ent-kaurene, and many of its downstream products have been detected in Populus species [PMID 10888850, 11941469, 11867101, 19228336] and the steps of GA12 biosynthesis appear to be conserved among higher plants [PMID 16236158]. In addition, there is evidence for the transcription of a putative ent-copalyl diphosphate synthase in Populus tremula [PMID 16236158]. Nevertheless, the existence of this pathway in poplar has not been experimentally verified. For more information on the pathway please refer to the corresponding PlantCyc pathway linked to this page and please refer to the component subpathways linked to this pathway.

Reactions in order:
[ent-kaurene biosynthesis I]
1. geranylgeranyl diphosphate => (-)-ent-copalyl diphosphate (EC 5.5.1.13; 5.5.1.13-RXN)
   enzyme: ent-copalyl diphosphate synthase, encoded by Zm00001eb021200, Zm00001d032961, Zm00001eb167120, Zm00001eb415420, cpps2
2. (-)-ent-copalyl diphosphate => diphosphate + ent-kaurene (EC 4.2.3.19; 4.2.3.19-RXN)
   enzyme: ent-kaurene synthase, encoded by TPS1, Zm00001eb071070, Zm00001eb176190, Zm00001eb415430
[gibberellin A12 biosynthesis]
3. H+ + ent-kaurene + dioxygen + NADPH => H2O + NADP+ + ent-kaurenol (EC 1.14.13.78; 1.14.13.78-RXN)
   enzyme: ent-kaurene monooxygenase, encoded by Zm00001eb385070, Zm00001eb385100
4. ent-kaurenol + NADPH + H+ + dioxygen => ent-kaurenal + NADP+ + 2 H2O (EC 1.14.13.78; RXN-5242)
   enzyme: ent-kaurene monooxygenase, encoded by Zm00001eb385070, Zm00001eb385100
5. ent-kaurenal + NADPH + dioxygen => ent-kaur-16-en-19-oate + NADP+ + H2O (EC 1.14.13.78; RXN-7580)
   enzyme: ent-kaurene monooxygenase, encoded by Zm00001eb385070, Zm00001eb385100
6. H+ + ent-kaur-16-en-19-oate + dioxygen + NADPH => ent-7α-hydroxykaur-16-en-19-oate + H2O + NADP+ (EC 1.14.13.79; 1.14.13.79-RXN)
   enzyme: ent-kaurenoic acid monooxygenase, encoded by Zm00001eb012940, Zm00001eb397820
   enzyme: ent-kaurenoate monooxygenase, encoded by Zm00001d045563
7. ent-7α-hydroxykaur-16-en-19-oate + NADPH + H+ + dioxygen => gibberellin A12-aldehyde + NADP+ + 2 H2O (EC 1.14.13.79; RXN1F-160)
   enzyme: ent-kaurenoic acid monooxygenase, encoded by Zm00001eb012940, Zm00001eb397820
   enzyme: ent-7α-hydroxykaur-16-en-19-oate monooxygenase, encoded by Zm00001d045563
8. gibberellin A12-aldehyde + NADPH + dioxygen => gibberellin A12 + NADP+ + H2O (EC 1.14.13.79; RXN1F-161)
   enzyme: ent-kaurenoic acid monooxygenase, encoded by Zm00001eb012940, Zm00001eb397820
   enzyme: GA12-aldehyde monooxygenase, encoded by Zm00001d045563

Genes (13): CPPS2, Zm00001d032961, Zm00001eb167120, Zm00001eb415420, TPS1, Zm00001eb071070, Zm00001eb176190, Zm00001eb415430, Zm00001eb385070, Zm00001eb385100, Zm00001eb012940, Zm00001d045563, Zm00001eb397820
